seleno-amino acid biosynthesis (plants)

Organism: Capsella grandiflora
Source: CgrandifloraCyc enzyme list, placed on PMN pathways by enzyme name (computationally predicted pathway/genome database)

Steps:
1. L-serine + acetyl-CoA => O-acetyl-L-serine + coenzyme A (EC 2.3.1.30; SERINE-O-ACETTRAN-RXN)
   enzyme: serine acetyltransferase, encoded by Cagra.5641s0074, Cagra.2350s0107, Cagra.1891s0022, Cagra.4138s0013
2. O-acetyl-L-serine + hydrogen selenide => L-selenocysteine + acetate + H+ (EC 2.5.1.47; RXN-12726)
   no enzyme is linked to this step in the database
3. L-selenocysteine + O-phospho-L-homoserine => phosphate + L-selenocystathionine (EC 2.5.1; RXN-12728)
   no enzyme is linked to this step in the database
4. L-selenocystathionine + H2O => seleno-L-homocysteine + pyruvate + ammonium (EC 4.4.1.13; RXN-12729)
   no enzyme is linked to this step in the database
5. seleno-L-homocysteine + 5-methyltetrahydropteroyl tri-L-glutamate => L-selenomethionine + tetrahydropteroyl tri-L-glutamate (EC 2.1.1.14; RXN-12730)
   no enzyme is linked to this step in the database

Genes (4): Cagra.5641s0074, Cagra.2350s0107, Cagra.1891s0022, Cagra.4138s0013

Identifier: PWY-6936
Synonyms: Se-amino acid biosynthesis; L-selenocysteine and L-selenomethionine biosynthesis
Pathway class: Other Amino Acid Biosynthesis
Evidence in the reference record: computational

Summary (from the reference record of this pathway):
General Background Selenium is an essential micronutrient for animals and humans but has not yet been proven to be an essential micronutrient for land plants [PMID 11683552, 16307305]. There is evidence, however, of Chlamydomonas proteins that contains a selenocysteine residue suggesting that algal species might also require Se0 [PMID 17105189, 12110581]. The health requirement of Se0 for humans and animals can be met by crops and forage plants that contain selenocompounds. Helianthus annuus among the oilseed crops was shown to be a good source for this micronutrient [PMID 15012198]. In addition, there is evidence that certain seleno-compounds, including selenomethionine, have anti-carcinogenic properties [PMID 14748935]. Despite its importance as a micronutrient, higher concentrations of Se0 are toxic to humans, other animals, and plants largely because transporters and enzymes involved in sulfur and sulfo-compound metabolism can often erroneously substitute Se0 for sulfur and can misincorporate seleno-amino acids into proteins [PMID 21913064, 12753978, 16661781]. In general, plants take up both selenate and selenite from soil. A series of reduction steps converts selenate to selenide / hydrogen selenide and this is assimilated into the seleno-amino acids selenocysteine and selenomethionine [PMID 19309459]. In Se accumulator plants, these seleno-amino acids may be modified to create organic seleno-compounds for storage. Seasonal weeds like Silene gallica and Avena sterilis ludoviciana along with perennial weeds like Cirsium arvense employ this strategy and accumulate high amounts of Se0 [PMID 19800657]. Se accumulation can help to protect plants against attacks by prairie dogs, insects, and fungi (see refs in [PMID 21628258]). Other plants, like Arabidopsis thaliana col generate seleno-compounds as well, but rather than storing them, they transform them into less toxic volatile compounds such as dimethyl selenide (DMSe) that can then be released from the plants [PMID 10759525]. This process is also called phytovolatilization [PMID 19656903]. While these strategies directly benefit the plants that employ them, they can also be put to use for the phytoremediation of seleniferous soils that contain dangerously high amounts of Se0. Numerous insights into endogenous seleno-compound metabolism in plants have been gained through efforts to engineer plants that show improved selenium phytoremediation abilities [PMID 15005814, 19800657, 19893365, 17445958, 10759525]. About this pathway Selenocysteine formation likely parallels the cysteine biosynthetic pathway in plants, and may use many of the same enzymes.The first step in cysteine biosynthesis involes a serine acetyltransferase (SAT). While there is definite evidence of enzymes capable of producing O-acetyl-L-serine in Arabidopsis and many other plant species, these enzymes have not yet been explicitly linked to selenium metabolism in planta. In fact, when SAT activity is compared across different Astragalus species that accumulate vastly different levels of selenium, no correlation is detected [PMID 15941393]. Selenocysteine formation is likely to be catalyzed by O-acetyl-L-serine (thiol) lyase (OAS-TL) enzymes and selenocysteine production in the presence of O-acteyl-serine has been measured in a number of plants including including Pisum sativum (pea), clover, and several Astralagus species. This activity could be competitively inhibited by sulfur, and conversely, cysteine biosynthesis could be competetively inhibited by selenium, arguing that these reactions are catalyzed by the same enzymes. Direct evidence for OAS-TL-based production of selenocysteine has only been demonstrated in the bacteria Paracoccus denitrificans to date [PMID 14692], but it is likely that plant OAS-TLs catalyze this reaction, too. L-selenocystathionine production probably depends on the activity of the cystathionine synthase enzymes that play a comparable role in sulfate metabolism. Over-expression of an Arabidopsis CGS1 enzyme in Brassica juncea appears to increase flux through this pathway and leads to higher levels of volatile selenium compound production [PMID 14618405]. Evidence for activity of the next enzyme in the pathway, β-(seleno)cystathionine lyase can be detected in plant extracts from several species including selenium non-accumulators, such as spinach (see L-cystathione β-lyase / β L-selenocystathionase ), pea and Se accumulators, such as Astragalus bisulcatus. As seen for many other enzymes in this pathway, it is active with both the sulfur and selenium analogs. The final step toward selenomethionine biosynthesis could be catalyzed by at least three different types of enzymes if the proteins involved in methionine biosynthesis II also participate in selenomethionine (Se-Met) metabolism. For instance, E.coli has both cobalamin-dependent (2.1.1.13) and cobalamin-independent enzymes (2.1.1.14) that can catalyze the formation of Se-Met [PMID 11078203]. No cobalamin-independent candidates have been found in Arabidopsis. On the other hand, it does have three cobalamin-independent methionine synthases (see 2.1.14) which could also potentially accept selenohomocysteine, but their role in seleno-amino acid biosynthesis has not yet been tested [PMID 15024005]. These seleno-amino acids can be misincorporated during protein synthesis. To prevent this, selenium accumulating or hyperaccumulating plants typically transform them into non-coding seleno-amino acids, such as Se-methylselenocysteine or other related compounds. Non-accumulating plants employ a different strategy and further metabolize these seleno-amino acids into the production of volatile compounds that can be released into the atmosphere [PMID 16307305].
